# ZSCAN23
Organism: Homo sapiens

Predicted complexes listed under this subunit:
ZNF500, ZSCAN23 [hu.MAP3]